One subsystem of EMBL GEMs Richelia intracellularis HH01, a genome-scale metabolic model of Richelia intracellularis HH01: 3 reactions and 3 genes.
The model file names no subsystems; reactions are grouped by the subsystem or pathway that their identifiers have in BiGG, VMH, KEGG or MetaCyc, so a group may be only a fragment of its pathway.

- FMN + H2O → Phosphate + Riboflavin in the cytosol. ACP1 FMN (EC 3.1.3.2), encoded by WP_008232054.1.
- GTP + 3 H2O → Formate + 2 H+ + Diphosphate + 2 5 Diamino 6 hydroxy 4 5 phosphoribosylamino pyrimidine in the cytosol. GTP cyclohydrolase II, encoded by WP_044304923.1.
- H+ + H2O + 2 5 Diamino 6 hydroxy 4 5 phosphoribosylamino pyrimidine → 5-Amino-6-(5'-phosphoribosylamino)uracil + Ammonium in the cytosol. Diaminohydroxyphosphoribosylaminopyrimidine deaminase, encoded by WP_044304935.1.

Subsystem: Riboflavin metabolism